Glycosylphosphatidylinositol-anchor biosynthesis in Nyctereutes procyonoides

Class: Glycolipid biosynthesis. Proteins placed by automatic annotation (unreviewed entries).

Member: N-acetylglucosaminylphosphatidylinositol deacetylase (EC 3.5.1.89). Genes: NYPRO_LOCUS22439 (A0A811ZLS6)
  a 6-(N-acetyl-alpha-D-glucosaminyl)-1-(1,2-diacyl-sn-glycero-3-phospho)-1D-myo-inositol + H2O = a 6-(alpha-D-glucosaminyl)-1-(1,2-diacyl-sn-glycero-3-phospho)-1D-myo-inositol + acetate [RHEA:11660]
Member: phosphatidylinositol N-acetylglucosaminyltransferase (EC 2.4.1.198). Genes: NYPRO_LOCUS14578 (A0A811YZ96)
  a 1,2-diacyl-sn-glycero-3-phospho-(1D-myo-inositol) + UDP-N-acetyl-alpha-D-glucosamine = a 6-(N-acetyl-alpha-D-glucosaminyl)-1-(1,2-diacyl-sn-glycero-3-phospho)-1D-myo-inositol + UDP + H(+) [RHEA:14789]
Other members. Genes: NYPRO_LOCUS784 (A0A811XRI3), NYPRO_LOCUS889 (A0A811XTK5), NYPRO_LOCUS3470 (A0A811Y0U3), NYPRO_LOCUS2250 (A0A811Y1H5), NYPRO_LOCUS5099 (A0A811Y9D2), NYPRO_LOCUS8570 (A0A811YIH8), NYPRO_LOCUS10183 (A0A811YMQ7), NYPRO_LOCUS11297 (A0A811YPN7), NYPRO_LOCUS12674 (A0A811YUD8), NYPRO_LOCUS12066 (A0A811YVN2), NYPRO_LOCUS15833 (A0A811Z2R1), NYPRO_LOCUS15966 (A0A811Z6L1), NYPRO_LOCUS20423 (A0A811ZG67), NYPRO_LOCUS21601 (A0A811ZIX9), NYPRO_LOCUS26440 (A0A811ZZ23)
